Pyrimidine catabolism in Devosia geojensis BD c194
Subsystem of EMBL GEMs Devosia geojensis BD c194, a genome-scale metabolic model of Devosia geojensis BD c194. It holds 3 reactions and 2 genes.
The model file names no subsystems; reactions are grouped by the subsystem or pathway that their identifiers have in BiGG, VMH, KEGG or MetaCyc, so a group may be only a fragment of its pathway.

- 5,6-dihydrouracil + H2O → H+ + N-Carbamoyl-beta-alanine in the cytosol. Dihydropyrimidinase (5,6-dihydrouracil) (EC 3.5.2.2), no gene assigned.
- 2 H+ + H2O + N-Carbamoyl-beta-alanine → Beta-Alanine + CO2 + Ammonium in the cytosol. B-ureidopropionase (EC 3.5.1.6), encoded by WP_046109787.1.
- 5,6-dihydrouracil + NADP+ ⇌ H+ + NADPH + Uracil in the cytosol. Dihydrouracil dehydrogenase (NADP) (EC 1.3.1.2), encoded by WP_046109792.1.

Genes: WP_046109792.1, WP_046109787.1